Organism: Aspergillus bertholletiae. Proteins placed by automatic annotation (unreviewed entries).

Sub-pathway: xanthine from guanine
Step 1 of 1: guanine deaminase (EC 3.5.4.3). Genes: BDV26DRAFT_296249 (A0A5N7AWF6)
  guanine + H2O + H(+) = xanthine + NH4(+) [RHEA:14665]

Pathway: guanine degradation (purine metabolism) in Aspergillus bertholletiae.
